O-Antigen nucleotide sugar biosynthesis - Deinococcus taeanensis
KEGG pathway dtae00541
Organism: Deinococcus taeanensis (Prokaryotes > Bacteria > Deinococcota > Deinococcus)
Genes are placed on KEGG's reference pathway by orthology. The organism may not use every step.
Class: Metabolism > Glycan biosynthesis and metabolism

[dTDP-L-Rha biosynthesis, Glc-1P => dTDP-L-Rha (module M00793, partly present)]
1) D-Glucose 1-phosphate => dTDP-glucose. dTTP + D-Glucose 1-phosphate <=> Diphosphate + dTDP-glucose (R02328, EC 2.7.7.24). Catalysed by glucose-1-phosphate thymidylyltransferase: LAJ19_00240, LAJ19_02240.
2) dTDP-glucose => dTDP-4-oxo-6-deoxy-D-glucose. Reaction R06513. No gene is listed for this step.
3) dTDP-4-oxo-6-deoxy-D-glucose <=> dTDP-4-dehydro-beta-L-rhamnose (R06514, EC 5.1.3.13). Catalysed by dTDP-4-dehydrorhamnose 3,5-epimerase: rfbC (LAJ19_14270).
4) dTDP-4-dehydro-beta-L-rhamnose => dTDP-L-rhamnose. dTDP-L-rhamnose + NADP+ <=> dTDP-4-dehydro-beta-L-rhamnose + NADPH + H+ (R02777, EC 1.1.1.133). Catalysed by dTDP-4-dehydrorhamnose reductase: LAJ19_00365, LAJ19_17935.

[Further reactions]
UDP-glucose => UDP-glucuronate. UDP-glucose + H2O + 2 NAD+ <=> UDP-glucuronate + 2 NADH + 2 H+ (R00286, EC 1.1.1.22). Catalysed by UDPglucose 6-dehydrogenase: LAJ19_14230.
N-Acetyl-D-mannosamine => N-Acetyl-D-mannosamine 6-phosphate. ATP + N-Acetyl-D-mannosamine <=> ADP + N-Acetyl-D-mannosamine 6-phosphate (R02705, EC 2.7.1.60). Catalysed by N-acylmannosamine kinase: LAJ19_05305.
Sedoheptulose 7-phosphate <=> D-glycero-beta-D-manno-Heptose 7-phosphate (R05645, EC 5.3.1.28). Catalysed by D-sedoheptulose 7-phosphate isomerase: LAJ19_13820.
D-Glucose 1-phosphate <=> CDP-glucose. CTP + D-Glucose 1-phosphate <=> Diphosphate + CDP-glucose (R00956, EC 2.7.7.33). Catalysed by glucose-1-phosphate cytidylyltransferase: rfbF (LAJ19_14285).
UDP-2-acetamido-2,6-dideoxy-beta-L-talose <=> UDP-N-acetyl-beta-L-fucosamine (R10676, EC 5.1.3.28). Catalysed by UDP-N-acetyl-L-fucosamine synthase: wecB (LAJ19_00315).
Sedoheptulose 7-phosphate <=> D-glycero-alpha-D-manno-Heptose 7-phosphate (R09769, EC 5.3.1.28). Catalysed by D-sedoheptulose 7-phosphate isomerase: LAJ19_13820.
UDP-N-acetyl-alpha-D-glucosamine <=> UDP-N-acetyl-D-mannosamine (R00420, EC 5.1.3.14). Catalysed by UDP-N-acetylglucosamine 2-epimerase (non-hydrolysing): wecB (LAJ19_05920).
N-Acetyl-alpha-D-glucosamine 1-phosphate => UDP-N-acetyl-alpha-D-glucosamine. UTP + N-Acetyl-alpha-D-glucosamine 1-phosphate <=> Diphosphate + UDP-N-acetyl-alpha-D-glucosamine (R00416, EC 2.7.7.23). Catalysed by bifunctional UDP-N-acetylglucosamine pyrophosphorylase / glucosamine-1-phosphate N-acetyltransferase: glmU (LAJ19_09955).
